Galactose metabolism in Flavobacterium cupreum

Class: Carbohydrate metabolism. Proteins placed by automatic annotation (unreviewed entries).

Member: UDP-glucose--hexose-1-phosphate uridylyltransferase (EC 2.7.7.12). Genes: D0817_09600 (A0A434A8G4)
  alpha-D-galactose 1-phosphate + UDP-alpha-D-glucose = alpha-D-glucose 1-phosphate + UDP-alpha-D-galactose [RHEA:13989]
Member: UDP-glucose 4-epimerase (EC 5.1.3.2). Genes: galE (D0817_15865, A0A434A4I8)
  UDP-alpha-D-glucose = UDP-alpha-D-galactose [RHEA:22168]
